Pathway: Taurine and hypotaurine metabolism - Rhizobium rosettiformans
KEGG pathway rros00430
Organism: Rhizobium rosettiformans (Prokaryotes > Bacteria > Alphaproteobacteria > Rhizobium)
Projected from a reference pathway through KEGG orthologs, so not all of it need apply to this organism.
Class: Metabolism > Metabolism of other amino acids

[Phosphate acetyltransferase-acetate kinase pathway, acetyl-CoA => acetate (module M00579, complete in this genome)]
(1) Acetyl-CoA <=> Acetyl phosphate. Acetyl-CoA + Orthophosphate <=> CoA + Acetyl phosphate (R00230, EC 2.3.1.8). Catalysed by phosphate acetyltransferase: D4A92_01700.
(2) Acetyl phosphate <=> Acetate. ATP + Acetate <=> ADP + Acetyl phosphate (R00315, EC 2.7.2.1). Catalysed by acetate kinase: D4A92_01705.

[Further reactions]
* L-Glutamate => 2-Oxoglutarate. L-Glutamate + NAD+ + H2O <=> 2-Oxoglutarate + Ammonia + NADH + H+ (R00243, EC 1.4.1.2). Catalysed by glutamate dehydrogenase: D4A92_05880.
* L-Alanine <=> Pyruvate. L-Alanine + NAD+ + H2O <=> Pyruvate + Ammonia + NADH + H+ (R00396, EC 1.4.1.1). Catalysed by alanine dehydrogenase: ald (D4A92_16100).

[Compounds on the reference map, across all species]
Pyruvate; Acetyl-CoA; L-Glutamate; 2-Oxoglutarate; Acetate; L-Alanine; Acetaldehyde; Sulfite; L-Cysteine; Acetyl phosphate; Taurine; L-Cysteate; Hypotaurine; Sulfoacetaldehyde; 3-Sulfino-L-alanine; Cysteamine; Taurocyamine; N-Phosphotaurocyamine; Taurocholate; 2-Hydroxyethanesulfonate; 5-L-Glutamyl-taurine; Aminoacetaldehyde; Sulfoacetate; Sulfoacetyl-CoA

[Modules complete in this genome]
* Phosphate acetyltransferase-acetate kinase pathway, acetyl-CoA => acetate (M00579)

[Related pathways]
* Cysteine and methionine metabolism; Cyanoamino acid metabolism; Glutathione metabolism; Pyruvate metabolism; Sulfur metabolism
